diffuse pulmonary fibrosis
Mus musculus, Rat Genome Database disease ontology annotations

A pulmonary fibrosis that is characterized by diffuse destruction, scarring, and thickening of the lung parenchyma in a usual interstitial pneumonia pattern, eventually causing architectural distortion and honeycombing, has symptom progressive shortness of breath, fatigue, and chronic cough, possibly has material basis in exposure to certain chemicals, autoimmune conditions, and radiation.

Identifier: DOID:5641
Synonyms: DIFFUSE INTERSTITIAL PULMONARY FIBROSIS
Parent terms: is a pulmonary fibrosis
Evidence codes: ISO sequence orthology

Genes annotated directly (1):
- Tert (telomerase reverse transcriptase): ISO from ClinVar PMID:24033266
